Pyrimidine metabolism in Sebaldella termitidis ATCC 33386
Subsystem of EMBL GEMs Sebaldella termitidis ATCC 33386, a genome-scale metabolic model of Sebaldella termitidis ATCC 33386. It holds 4 reactions and 3 genes.
The model file names no subsystems; reactions are grouped by the subsystem or pathway that their identifiers have in BiGG, VMH, KEGG or MetaCyc, so a group may be only a fragment of its pathway.

1. DCMP deaminase (DCMPDA), EC 3.5.4.12
   DCMP + H+ + H2O <=> DUMP + Ammonium  (cytosol)
   Genes: WP_012861929.1

2. Pyrimidine-nucleoside phosphorylase (cytosine) (PYNP1), EC 2.4.2.2
   Cytosine + Alpha-D-Ribose 1-phosphate => Cytidine + Phosphate  (cytosol)
   Genes: WP_012861241.1

3. ITP:cytidine 5'-phosphotransferase (ITCY), EC 2.7.1.48
   Cytidine + ITP => CMP + H+ + IDP  (cytosol)
   Genes: WP_012862979.1

4. Uridine kinase (ITP:Uridine) (URIK3), EC 2.7.1.48
   ITP + Uridine => H+ + IDP + UMP  (cytosol)
   Genes: WP_012862979.1